Pathway: Virion - Hepatitis viruses - Protobothrops mucrosquamatus (Taiwan habu)
KEGG pathway pmur03272
Organism: Protobothrops mucrosquamatus (Taiwan habu) (Eukaryotes > Animals > Reptiles > Squamata)
Projected from a reference pathway through KEGG orthologs, so not all of it need apply to this organism.
Class: Genetic Information Processing > Information processing in viruses

[Genes]
* 107285533: dipeptidyl peptidase 4 [K01278; EC 3.4.14.5]
* DPP4 (107294535): dipeptidyl peptidase 4 [K01278; EC 3.4.14.5]
* EGFR (107284695): epidermal growth factor receptor isoform X2 [K04361; EC 2.7.10.1]
* 107282526: claudin [K06087]
* 107282566: claudin [K06087]
* 107284705: claudin [K06087]
* CLDN4 (107284707): claudin-4 [K06087]
* 107284714: claudin [K06087]
* CLDN25 (107284757): putative claudin-25 [K06087]
* CLDN18 (107285899): claudin-18 [K06087]
* CLDN12 (107286837): claudin-12 [K06087]
* 107287741: claudin [K06087]
* CLDN23 (107289557): claudin-23 [K06087]
* 107290022: claudin [K06087]
* CLDN19 (107290030): claudin-19 [K06087]
* CLDN11 (107290261): claudin-11 [K06087]
* CLDN10 (107290358): claudin-10 isoform X1 [K06087]
* 107290760: claudin [K06087]
* 107290769: claudin [K06087]
* CLDN15 (107291319): claudin-15 [K06087]
* CLDN5 (107293410): claudin-5 [K06087]
* CLDN20 (107293957): claudin-20 [K06087]
* CLDN14 (107293980): LOW QUALITY PROTEIN: claudin-14 [K06087]
* 107298865: claudin [K06087]
* 107299144: claudin [K06087]
* 107299843: claudin [K06087]
* 107300207: claudin [K06087]
* 107301310: claudin [K06087]
* 107302683: claudin [K06087]
* CLDN2 (107303268): claudin-2 [K06087]
* 114922244: claudin [K06087]
* OCLN (107289746): occludin [K06088]
* 107297372: occludin-like [K06088]
* HSPG2 (107298504): basement membrane-specific heparan sulfate proteoglycan core protein [K06255]
* CD9 (107302525): CD9 antigen [K06460]
* CD63 (107294929): CD63 antigen [K06497]
* CD81 (107294011): CD81 antigen [K06508]
* LAMP1 (107290442): lysosome-associated membrane glycoprotein 1 [K06528]
* LAMP2 (107302746): lysosome-associated membrane glycoprotein 2 [K06528]
* 107284138: epithelial cell adhesion molecule [K06737]
* TSG101 (107290713): ESCRT-I complex subunit TSG101 [K12183]
* CHMP4A (107292250): charged multivesicular body protein 4A/B [K12194]
* CHMP4B (107294016): charged multivesicular body protein 4A/B [K12194]
* VPS4A (107283521): vacuolar protein-sorting-associated protein 4 [K12196]
* VPS4B (107283583): vacuolar protein-sorting-associated protein 4 [K12196]
* CHMP1A (107283512): charged multivesicular body protein 1 [K12197]
* CHMP1B (107289953): charged multivesicular body protein 1 [K12197]
* PDCD6IP (107293568): programmed cell death 6-interacting protein [K12200]
* LDLR (107287119): low-density lipoprotein receptor [K12473]
* SCARB1 (107299480): scavenger receptor class B, member 1 [K13885]
* CHMP7 (107299234): charged multivesicular body protein 7 [K15053]
* 107300366: charged multivesicular body protein 7 [K15053]
* IST1 (107283528): vacuolar protein sorting-associated protein IST1 [K19476]
* TGOLN2 (107286226): trans-Golgi network integral membrane protein [K27870]
